Organism: Marchantia polymorpha
Source: MapMan bin assignment (MapMan store resource 538)

Genes assigned to this bin (5):
mapoly0035s0067, mapoly0013s0118, mapoly0159s0020, mapoly0125s0018, mapoly0048s0005

MapMan bin: RNA processing > RNA modification > tRNA maturation > tRNA uridylation > tRNA dihydrouridine synthase
Identifier: 16.2.4.9.1
Parent bin: RNA processing > RNA modification > tRNA maturation > tRNA uridylation
